A KEGG organism pathway
Organism: Brevundimonas goettingensis (Prokaryotes > Bacteria > Alphaproteobacteria > Brevundimonas)
The steps and any description are KEGG's general ones. This genome's genes are matched to them by orthology.

## Reactions
* 5-Oxopentanoate <=> Glutarate. 5-Oxopentanoate + NAD+ + H2O <=> Glutarate + NADH + H+ (R02401, EC 1.2.1.20). Catalysed by succinate-semialdehyde dehydrogenase / glutarate-semialdehyde dehydrogenase: IFJ75_15870.
* Glutarate => Glutaryl-CoA. Glutarate + Succinyl-CoA <=> Glutaryl-CoA + Succinate (R13035, EC 2.8.3.-). Catalysed by glutaryl-CoA transferase: IFJ75_15875.
* Glutaryl-CoA => Crotonoyl-CoA. Glutaryl-CoA + Electron-transferring flavoprotein <=> Crotonoyl-CoA + Reduced electron-transferring flavoprotein + CO2 (R02488, EC 1.3.8.6). Catalysed by glutaryl-CoA dehydrogenase: IFJ75_15890.
* Crotonoyl-CoA => (S)-3-Hydroxybutanoyl-CoA. (S)-3-Hydroxybutanoyl-CoA <=> Crotonoyl-CoA + H2O (R03026, EC 4.2.1.17). Catalysed by 3-hydroxyacyl-CoA dehydrogenase / enoyl-CoA hydratase / 3-hydroxybutyryl-CoA epimerase: IFJ75_14875.
* (S)-3-Hydroxybutanoyl-CoA <=> Acetoacetyl-CoA. (S)-3-Hydroxybutanoyl-CoA + NAD+ <=> Acetoacetyl-CoA + NADH + H+ (R01975, EC 1.1.1.35). Catalysed by 3-hydroxyacyl-CoA dehydrogenase / enoyl-CoA hydratase / 3-hydroxybutyryl-CoA epimerase: IFJ75_14875.
* Acetoacetyl-CoA => Acetyl-CoA. 2 Acetyl-CoA <=> CoA + Acetoacetyl-CoA (R00238, EC 2.3.1.9). Catalysed by acetyl-CoA C-acetyltransferase: IFJ75_10500, bktB (IFJ75_11375), IFJ75_14880, IFJ75_18875.
* L-2-Aminoadipate 6-semialdehyde <=> L-2-Aminoadipate (R13037). Catalysed by L-aminoadipate-semialdehyde dehydrogenase: IFJ75_00335.
* [Dihydrolipoyllysine-residue succinyltransferase] S-glutaryldihydrolipoyllysine => Glutaryl-CoA. Glutaryl-CoA + Enzyme N6-(dihydrolipoyl)lysine <=> CoA + [Dihydrolipoyllysine-residue succinyltransferase] S-glutaryldihydrolipoyllysine (R02571, EC 2.3.1.61). Catalysed by 2-oxoglutarate dehydrogenase E2 component (dihydrolipoamide succinyltransferase): odhB (IFJ75_16120).
* Enzyme N6-(dihydrolipoyl)lysine => Enzyme N6-(lipoyl)lysine. Enzyme N6-(dihydrolipoyl)lysine + NAD+ <=> Enzyme N6-(lipoyl)lysine + NADH + H+ (R07618, EC 1.8.1.4). Catalysed by dihydrolipoyl dehydrogenase: lpdA (IFJ75_06760), lpdA (IFJ75_14830), lpdA (IFJ75_15640).
* D-Lysine <=> 6-Amino-2-oxohexanoate. D-Lysine + 2-Oxo acid <=> 6-Amino-2-oxohexanoate + D-Amino acid (R02851, EC 2.6.1.21). Catalysed by D-alanine transaminase: IFJ75_07735.

This pathway is Lysine degradation - Brevundimonas goettingensis.
KEGG pathway bgoe00310
Class: Metabolism > Amino acid metabolism
